Pectin degradation in Microbulbifer donghaiensis

Class: Glycan metabolism. Proteins placed by automatic annotation (unreviewed entries).

Sub-pathway: 2-dehydro-3-deoxy-D-gluconate from pectin
Step 4 of 5: 5-dehydro-4-deoxy-D-glucuronate isomerase (EC 5.3.1.17). Genes: kduI (SAMN04487965_2534, A0A1M5DYG3)
  5-dehydro-4-deoxy-D-glucuronate = 3-deoxy-D-glycero-2,5-hexodiulosonate [RHEA:23896]
